One subsystem of EMBL GEMs Thermosyntropha lipolytica DSM 11003, a genome-scale metabolic model of Thermosyntropha lipolytica DSM 11003: 9 reactions and 4 genes.
The model file names no subsystems; reactions are grouped by the subsystem or pathway that their identifiers have in BiGG, VMH, KEGG or MetaCyc, so a group may be only a fragment of its pathway.

reaction | equation | compartment | EC | gene rule | PMID
Benzylsuccinyl-CoA dehydrogenase | FADH2 + E-Phenylitaconyl-CoA → FAD + Benzylsuccinyl-CoA | cytosol | - | - | -
Benzylsuccinate CoA-transferase | Succinyl-CoA + Benzylsuccinate ⇌ Succinate + Benzylsuccinyl-CoA | cytosol | 2.8.3.15 | - | -
Succinyl:benzoate CoA transferase | 4 H+ + Succinyl-CoA + Benzoate ⇌ Succinate + Benzoyl-CoA | cytosol | - | WP_073090231.1 | -
Benzoylsuccinyl-CoA thiolase | CoA + 4 H+ + O-Succinylbenzoyl-CoA ⇌ Succinyl-CoA + Benzoyl-CoA | cytosol | - | - | -
Succinyl:4-hydroxybenzoate CoA transferase | 4-Hydroxybenzoate + Succinyl-CoA ⇌ Succinate + 4 hydroxybenoyl CoA | cytosol | - | WP_073090231.1 | -
4-hydroxybenzoylCoA reducatse | 6 H+ + 4 hydroxybenoyl CoA + Ferredoxin (reduced form 4:2) → H2O + Benzoyl-CoA + Ferredoxin (oxidized form 4:2) | cytosol | - | WP_073089884.1 and WP_073089887.1 and WP_073091998.1 | -
Benzylsuccinate synthase | Fumarate + Toluene ⇌ Benzylsuccinate | cytosol | 4.1.99.11 | - | -
Phenylitaconyl-CoA hydratase | H2O + E-Phenylitaconyl-CoA ⇌ (Hydroxymethylphenyl)succinyl-CoA | cytosol | 4.2.1.- | - | -
2-[hydroxy(phenyl)methyl]-succinyl-CoA dehydrogenase | NAD+ + (Hydroxymethylphenyl)succinyl-CoA ⇌ H+ + NADH + O-Succinylbenzoyl-CoA | cytosol | - | - | -

Subsystem: Aromatic Compound degradation